Poly-(R)-3-hydroxybutanoate biosynthesis in Halohasta litchfieldiae

Class: Biopolymer metabolism. Proteins placed by automatic annotation (unreviewed entries).

Other members. Genes: SAMN05444271_11433 (A0A1H6V2I7)
